A KEGG organism pathway
Organism: Pseudoclavibacter triregionum (Prokaryotes > Bacteria > Actinomycetota > Pseudoclavibacter)
Derived from the reference map by orthology, which does not show that the pathway is active here.

[Reaction sequence 1 (genes listed for only part of it)]
Step 1: Acetyl-CoA <=> Malonyl-CoA. ATP + Acetyl-CoA + HCO3- <=> ADP + Orthophosphate + Malonyl-CoA (R00742, EC 6.4.1.2). Catalysed by acetyl-CoA/propionyl-CoA/long-chain acyl-CoA carboxylase, biotin carboxylase, biotin carboxyl carrier protein: accA1 (USB125703_01016), accC (USB125703_01843).
Step 2: Malonyl-CoA => Malonyl-[acyl-carrier protein]. Malonyl-CoA + Acyl-carrier protein <=> CoA + Malonyl-[acyl-carrier protein] (R01626, EC 2.3.1.39). Catalysed by [acyl-carrier-protein] S-malonyltransferase: fabD (USB125703_01677).
Step 3: From the substrate of step 1: Acetyl-CoA => Acetyl-[acyl-carrier protein]. Reaction R01624. No gene is listed for this step.
Step 4: Acetyl-[acyl-carrier protein] + Malonyl-[acyl-carrier protein] => Acetoacetyl-[acp]. Acetyl-[acyl-carrier protein] + Malonyl-[acyl-carrier protein] <=> Acetoacetyl-[acp] + CO2 + Acyl-carrier protein (R04355, EC 2.3.1.179). Catalysed by 3-oxoacyl-[acyl-carrier-protein] synthase II: fabF (USB125703_01674).
* Alternative to steps 3-4: Acetyl-CoA + Malonyl-[acyl-carrier protein] => Acetoacetyl-[acp]. Acetyl-CoA + Malonyl-[acyl-carrier protein] <=> Acetoacetyl-[acp] + CoA + CO2 (R10707, EC 2.3.1.180). Catalysed by 3-oxoacyl-[acyl-carrier-protein] synthase III: fabH (USB125703_01676).

[Further reactions]
* Acetoacetyl-[acp] <=> (3R)-3-Hydroxybutanoyl-[acyl-carrier protein]. (3R)-3-Hydroxybutanoyl-[acyl-carrier protein] + NADP+ <=> Acetoacetyl-[acp] + NADPH + H+ (R04533, EC 1.1.1.100). Catalysed by 3-oxoacyl-[acyl-carrier protein] reductase: fabG1 (USB125703_01877).
* Butyryl-[acp] + Malonyl-[acyl-carrier protein] => 3-Oxohexanoyl-[acp]. Butyryl-[acp] + Malonyl-[acyl-carrier protein] <=> 3-Oxohexanoyl-[acp] + CO2 + Acyl-carrier protein (R04952, EC 2.3.1.179). Catalysed by 3-oxoacyl-[acyl-carrier-protein] synthase II: fabF.
* 3-Oxohexanoyl-[acp] <=> (3R)-3-Hydroxyhexanoyl-[acyl-carrier protein]. (3R)-3-Hydroxyhexanoyl-[acyl-carrier protein] + NADP+ <=> 3-Oxohexanoyl-[acp] + NADPH + H+ (R04953, EC 1.1.1.100). Catalysed by 3-oxoacyl-[acyl-carrier protein] reductase: fabG1.
* Hexanoyl-[acp] + Malonyl-[acyl-carrier protein] => 3-Oxooctanoyl-[acp]. Hexanoyl-[acp] + Malonyl-[acyl-carrier protein] <=> 3-Oxooctanoyl-[acp] + CO2 + Acyl-carrier protein (R04957, EC 2.3.1.179). Catalysed by 3-oxoacyl-[acyl-carrier-protein] synthase II: fabF.
* 3-Oxooctanoyl-[acp] <=> (3R)-3-Hydroxyoctanoyl-[acyl-carrier protein]. (3R)-3-Hydroxyoctanoyl-[acyl-carrier protein] + NADP+ <=> 3-Oxooctanoyl-[acp] + NADPH + H+ (R04536, EC 1.1.1.100). Catalysed by 3-oxoacyl-[acyl-carrier protein] reductase: fabG1.
* Octanoyl-[acp] + Malonyl-[acyl-carrier protein] => 3-Oxodecanoyl-[acp]. Octanoyl-[acp] + Malonyl-[acyl-carrier protein] <=> 3-Oxodecanoyl-[acp] + CO2 + Acyl-carrier protein (R04960, EC 2.3.1.179). Catalysed by 3-oxoacyl-[acyl-carrier-protein] synthase II: fabF.
* 3-Oxodecanoyl-[acp] <=> (3R)-3-Hydroxydecanoyl-[acyl-carrier protein]. (3R)-3-Hydroxydecanoyl-[acyl-carrier protein] + NADP+ <=> 3-Oxodecanoyl-[acp] + NADPH (R04534, EC 1.1.1.100). Catalysed by 3-oxoacyl-[acyl-carrier protein] reductase: fabG1.
* Decanoyl-[acp] + Malonyl-[acyl-carrier protein] => 3-Oxododecanoyl-[acp]. Decanoyl-[acp] + Malonyl-[acyl-carrier protein] <=> 3-Oxododecanoyl-[acp] + CO2 + Acyl-carrier protein (R04963, EC 2.3.1.179). Catalysed by 3-oxoacyl-[acyl-carrier-protein] synthase II: fabF.
* 3-Oxododecanoyl-[acp] <=> (3R)-3-Hydroxydodecanoyl-[acyl-carrier protein]. (3R)-3-Hydroxydodecanoyl-[acyl-carrier protein] + NADP+ <=> 3-Oxododecanoyl-[acp] + NADPH + H+ (R04964, EC 1.1.1.100). Catalysed by 3-oxoacyl-[acyl-carrier protein] reductase: fabG1.
* Dodecanoyl-[acyl-carrier protein] + Malonyl-[acyl-carrier protein] => 3-Oxotetradecanoyl-[acp]. Dodecanoyl-[acyl-carrier protein] + Malonyl-[acyl-carrier protein] <=> 3-Oxotetradecanoyl-[acp] + CO2 + Acyl-carrier protein (R04726, EC 2.3.1.179). Catalysed by 3-oxoacyl-[acyl-carrier-protein] synthase II: fabF.
* 3-Oxotetradecanoyl-[acp] <=> (3R)-3-Hydroxytetradecanoyl-[acyl-carrier protein]. (3R)-3-Hydroxytetradecanoyl-[acyl-carrier protein] + NADP+ <=> 3-Oxotetradecanoyl-[acp] + NADPH + H+ (R04566, EC 1.1.1.100). Catalysed by 3-oxoacyl-[acyl-carrier protein] reductase: fabG1.
* Tetradecanoyl-[acp] + Malonyl-[acyl-carrier protein] => 3-Oxohexadecanoyl-[acp]. Tetradecanoyl-[acp] + Malonyl-[acyl-carrier protein] <=> 3-Oxohexadecanoyl-[acp] + CO2 + Acyl-carrier protein (R04968, EC 2.3.1.179). Catalysed by 3-oxoacyl-[acyl-carrier-protein] synthase II: fabF.
* 3-Oxohexadecanoyl-[acp] <=> (3R)-3-Hydroxypalmitoyl-[acyl-carrier protein]. (3R)-3-Hydroxypalmitoyl-[acyl-carrier protein] + NADP+ <=> 3-Oxohexadecanoyl-[acp] + NADPH + H+ (R04543, EC 1.1.1.100). Catalysed by 3-oxoacyl-[acyl-carrier protein] reductase: fabG1.
* Hexadecanoic acid => Palmitoyl-CoA. ATP + Hexadecanoic acid + CoA <=> AMP + Palmitoyl-CoA + Diphosphate (R01280, EC 6.2.1.3). Catalysed by long-chain-fatty-acid---CoA ligase: fadD_1 (USB125703_00170), fadD_2 (USB125703_00171), USB125703_02022.
* Acyl-[acyl-carrier protein] + Malonyl-[acyl-carrier protein] => 3-Oxoacyl-[acyl-carrier protein]. Acyl-[acyl-carrier protein] + Malonyl-[acyl-carrier protein] <=> 3-Oxoacyl-[acyl-carrier protein] + CO2 + Acyl-carrier protein (R02768, EC 2.3.1.179). Catalysed by 3-oxoacyl-[acyl-carrier-protein] synthase II: fabF.
* 3-Oxoacyl-[acyl-carrier protein] <=> (3R)-3-Hydroxyacyl-[acyl-carrier protein]. (3R)-3-Hydroxyacyl-[acyl-carrier protein] + NADP+ <=> 3-Oxoacyl-[acyl-carrier protein] + NADPH + H+ (R02767, EC 1.1.1.100). Catalysed by 3-oxoacyl-[acyl-carrier protein] reductase: fabG1.
* Hexadecanoyl-[acp] + Malonyl-[acyl-carrier protein] => 3-Oxostearoyl-[acp]. Hexadecanoyl-[acp] + Malonyl-[acyl-carrier protein] <=> 3-Oxostearoyl-[acp] + Acyl-carrier protein + CO2 (R07762, EC 2.3.1.179). Catalysed by 3-oxoacyl-[acyl-carrier-protein] synthase II: fabF.
* 3-Oxostearoyl-[acp] <=> (3R)-3-Hydroxyoctadecanoyl-[acyl-carrier protein]. 3-Oxostearoyl-[acp] + NADPH + H+ <=> (3R)-3-Hydroxyoctadecanoyl-[acyl-carrier protein] + NADP+ (R07763, EC 1.1.1.100). Catalysed by 3-oxoacyl-[acyl-carrier protein] reductase: fabG1.
* Long-chain fatty acid => Long-chain acyl-CoA. ATP + Long-chain fatty acid + CoA <=> AMP + Diphosphate + Long-chain acyl-CoA (R00390, EC 6.2.1.3). Catalysed by long-chain-fatty-acid---CoA ligase: fadD_1, fadD_2, USB125703_02022.

[Other genes on the map]
* acpP (USB125703_01675): Acyl carrier protein [K02078]

This pathway is Fatty acid biosynthesis - Pseudoclavibacter triregionum.
KEGG pathway psev00061
Class: Metabolism > Lipid metabolism

[Modules complete in this genome]
* beta-Oxidation, acyl-CoA synthesis (M00086)
